Organism: Saccharomyces cerevisiae

Inferred computationally, by protein orthology, from the curated human pathway; names of forms and residue numbers follow that pathway's proteins.

Steps (the source gives no order):

Step 1. Rag dimer formation
Equation: RRAGA, RRAGB:GTP + RRAGC,RRAGD:GDP -> RagA,B:GTP:RagC,D:GDP
Location: cytosol
Where:
  RRAGA, RRAGB:GTP = any of RRAGA:GTP, RRAGB:GTP
  RRAGA:GTP = complex of RRAGA (GTR1), GTP
  RRAGB:GTP = complex of GTP, RRAGB (GTR1)
  RRAGC,RRAGD:GDP = any of RRAGC:GDP, RRAGD:GDP
  RRAGC:GDP = complex of GDP, RRAGC (GTR2)
  RRAGD:GDP = complex of RRAGD (GTR2), GDP
  RagA,B:GTP:RagC,D:GDP = complex of RRAGA, RRAGB:GTP, RRAGC,RRAGD:GDP
PMID: 11073942, 23361334, 18497260, 9394008, 7499430, 24385483, 19203585

Step 2. GTP loading by Rheb
Equation: RHEB:GDP [lysosomal membrane] + GTP [cytosol] -> RHEB:GTP [lysosomal membrane] + GDP [cytosol]
Where:
  RHEB:GDP = complex of RHEB (RHB1), GDP
  RHEB:GTP = complex of RHEB (RHB1), GTP
PMID: 21157483, 15755954

Members (sub-pathways included) (21): CRP1, FPR1, GAL83, GTR1, GTR2, KIN1, KIN2, MDG1, NOP13, RHB1, RPS6A, RPS6B, SIP1, SIP2, SNF1, SNF4, TIF3, TIF4631, TIF4632, YPK3, YPL150W

Pathway: MTOR signalling
Reactome R-SCE-165159

Part of: Signaling Pathways
Child pathways:
- Energy dependent regulation of mTOR by LKB1-AMPK
- mTORC1-mediated signalling

PMID: 35316619, 21157483, 31010692, 22500797